Organism: Homo sapiens
Evidence: text mining, prediction, high-throughput screens or automatic expansion of pathway diagrams; not curated as such by hand

Text-mined or predicted regulation:
- Transcription factors without a cited paper, each regulates transcription of [this gene product]: CTCF, GATA3, HNF4A, STAT1 [PAZAR, DoRothEA confidence D]; RAD21 [ENCODE-proximal]

Target: LIX1
Identifier: Q8N485
Protein name: Protein limb expression 1 homolog